Pathway: Teichoic acid biosynthesis - Sporomusa acidovorans
KEGG pathway sacv00552
Organism: Sporomusa acidovorans (Prokaryotes > Bacteria > other Bacillota > Sporomusa)
Genes are placed on KEGG's reference pathway by orthology. The organism may not use every step.
Only part of this genome's gene assignments is listed here.
Class: Metabolism > Glycan biosynthesis and metabolism

[Reactions]
* di-trans,poly-cis-Undecaprenyl diphosphate => di-trans,poly-cis-Undecaprenyl phosphate. di-trans,poly-cis-Undecaprenyl diphosphate + H2O <=> di-trans,poly-cis-Undecaprenyl phosphate + Orthophosphate (R05627, EC 3.6.1.27). Catalysed by undecaprenyl-diphosphatase: uppP (SPACI_004310).
* UDP-N-acetyl-D-glucosamine + di-trans,poly-cis-Undecaprenyl phosphate => N-Acetyl-alpha-D-glucosaminyl-diphospho-ditrans,octacis-undecaprenol. UDP-N-acetyl-D-glucosamine + di-trans,poly-cis-Undecaprenyl phosphate <=> N-Acetyl-alpha-D-glucosaminyl-diphospho-ditrans,octacis-undecaprenol + UMP (R12859, EC 2.7.8.33). Catalysed by UDP-GlcNAc:undecaprenyl-phosphate/decaprenyl-phosphate GlcNAc-1-phosphate transferase: tagO (SPACI_043540).
* N-Acetyl-alpha-D-glucosaminyl-diphospho-ditrans,octacis-undecaprenol + UDP-N-acetyl-D-mannosamine => N-Acetyl-beta-D-mannosaminyl-(1->4)-N-acetyl-alpha-D-glucosaminyl-diphospho-ditrans,octacis-undecaprenol. UDP-N-acetyl-D-mannosamine + N-Acetyl-alpha-D-glucosaminyl-diphospho-ditrans,octacis-undecaprenol <=> N-Acetyl-beta-D-mannosaminyl-(1->4)-N-acetyl-alpha-D-glucosaminyl-diphospho-ditrans,octacis-undecaprenol + UDP (R06129, EC 2.4.1.187). Catalysed by N-acetylglucosaminyldiphosphoundecaprenol N-acetyl-beta-D-mannosaminyltransferase: tagA (SPACI_027510).
* UDP-D-glucose + 1,2-Diacyl-sn-glycerol => beta-Glc-DAG. UDP-D-glucose + 1,2-Diacyl-sn-glycerol <=> UDP + beta-Glc-DAG (R12898, EC 2.4.1.315). Catalysed by processive 1,2-diacylglycerol beta-glucosyltransferase: ugtP_1 (SPACI_003610), ugtP_2 (SPACI_024330), ugtP_3 (SPACI_026040).
* UDP-D-glucose + beta-Glc-DAG => Glc2-DAG. UDP-D-glucose + beta-Glc-DAG <=> UDP + Glc2-DAG (R12899, EC 2.4.1.315). Catalysed by processive 1,2-diacylglycerol beta-glucosyltransferase: ugtP_1, ugtP_2, ugtP_3.
* Phosphatidylglycerol + Glc2-DAG => GroP-Glc2DAG. Phosphatidylglycerol + Glc2-DAG <=> 1,2-Diacyl-sn-glycerol + GroP-Glc2DAG (R12900, EC 2.7.8.20). Catalysed by lipoteichoic acid synthase: ltaS1 (SPACI_045910).
* Phosphatidylglycerol + GroP-Glc2DAG => Polyglycerolphosphate lipoteichoic acid. n Phosphatidylglycerol + GroP-Glc2DAG <=> n 1,2-Diacyl-sn-glycerol + Polyglycerolphosphate lipoteichoic acid (R12901). Catalysed by lipoteichoic acid synthase: ltaS1.
* Phosphatidylglycerol + GroP-Gal-Glc-DAG => Polyglycerolphosphate lipoteichoic acid. n Phosphatidylglycerol + GroP-Gal-Glc-DAG <=> n 1,2-Diacyl-sn-glycerol + Polyglycerolphosphate lipoteichoic acid (R12813). Catalysed by lipoteichoic acid synthase: ltaS1.

[Other genes on the map]
* tagU_1 (SPACI_019970): polyisoprenyl-teichoic acid--peptidoglycan teichoic acid transferase [K01005; EC 2.7.8.-]
* tagU_2 (SPACI_023930): polyisoprenyl-teichoic acid--peptidoglycan teichoic acid transferase [K01005; EC 2.7.8.-]
* tagU_3 (SPACI_025900): polyisoprenyl-teichoic acid--peptidoglycan teichoic acid transferase [K01005; EC 2.7.8.-]
* tagU_4 (SPACI_037980): polyisoprenyl-teichoic acid--peptidoglycan teichoic acid transferase [K01005; EC 2.7.8.-]
* tagU_5 (SPACI_051090): polyisoprenyl-teichoic acid--peptidoglycan teichoic acid transferase [K01005; EC 2.7.8.-]
